7,8-dihydroneopterin triphosphate biosynthesis in Advenella mimigardefordensis DPN7

Class: Cofactor biosynthesis. Proteins placed by automatic annotation (unreviewed entries).

Sub-pathway: 7,8-dihydroneopterin triphosphate from GTP
Step 1 of 1: GTP cyclohydrolase I (EC 3.5.4.16). Genes: folE2 (MIM_c14820, W0PDN6), folE (MIM_c15280, W0PEW3)
  GTP + H2O = 7,8-dihydroneopterin 3'-triphosphate + formate + H(+) [RHEA:17473]
